Organism: Steroidobacter agaridevorans. Proteins placed by automatic annotation (unreviewed entries).

Member: aldose 1-epimerase (EC 5.1.3.3). Genes: GCM10011487_12160 (A0A829Y8Y2), galM (GCM10011487_30990, A0A829YCV4), GCM10011487_31450 (A0A829YD26), GCM10011487_39000 (A0A829YFB4)
  alpha-D-glucose = beta-D-glucose [RHEA:10264]

Pathway: hexose metabolism (carbohydrate metabolism) in Steroidobacter agaridevorans.
